# Salvage Pathways of Pyrimidine Deoxyribonucleotides (SMP0479655)

Organism: Grimontia hollisae CIP 101886
Category: Metabolite Pathway / Metabolic
Propagated by homology from SMP0002073

## Summary
The pathway begins with the introduction of deoxycytidine into the cytosol, either through a nupG symporter or a nupC symporter. Once inside it is deaminated when reacting with a water molecule, a hydrogen ion and a deoxycytidine deaminase resulting in the release of an ammonium and a deoxyuridine. Deoxyuridine can also be imported through a nupG symporter or a nupC symporter. Deoxyuridine can react with an ATP through a deoxyuridine kinase resulting in the release of a ADP , a hydrogen ion and a dUMP. Deoxyuridine can also react with a phosphate through a uracil phosphorylase resulting in the release of a uracil and a deoxy-alpha-D-ribose 1-phosphate. This compound in turn reacts with a thymine through a thymidine phosphorylase resulting in the release of a phosphate and a thymidine. Thymidine in turn reacts with an ATP through a thymidine kinase resulting in a release of an ADP, a hydrogen ion and a dTMP

## Genes in the diagram
VHA_001844, VHA_000242, VHA_001530

## Compounds and other labels in the diagram
5-Thymidylic acid; Adenosine diphosphate; Adenosine triphosphate; Ammonium; Deoxycytidine; Deoxyribose 1-phosphate; Deoxyuridine; Hydrogen Ion; Phosphate; Thymidine; Thymine; Uracil; Water